Organism: Phoenicibacter congonensis Marseille-P3241, genome GCF_900169485.1 (Actinomycetota); 4 of 7 orthologous groups of one pathway present.

- PncA, Ureidoacrylate amidohydrolase (COG1335; EC 3.5.1.110): B5449_RS03240 (WP_079535744.1, 176 aa)
- RidA, Enamine deaminase RidA (COG0251; EC 3.5.99.10): B5449_RS05050 (WP_079536238.1, 124 aa)
- NfnB, Malonic semialdehyde reductase (COG0778; EC 1.1.1.298): B5449_RS06280 (WP_079536777.1, 170 aa)
- UraA, Xanthine/uracil permease (COG2233): B5449_RS05180 (WP_079536310.1, 455 aa)
Not found in this genome: SsuD (COG2141), YdfG (COG4221), RutF (COG1853)

Pathway or system: Pyrimidine degradation.
